Organism: Glycine max. Proteins placed by automatic annotation (unreviewed entries).

Member: zeaxanthin epoxidase (EC 1.14.15.21). Genes: ZEP (E2GK53), G0Z350, GLYMA_11G055700 (I1LHE5), GLYMA_17G174500 (I1MVX7)
  all-trans-zeaxanthin + 4 reduced [2Fe-2S]-[ferredoxin] + 2 O2 + 4 H(+) = all-trans-violaxanthin + 4 oxidized [2Fe-2S]-[ferredoxin] + 2 H2O [RHEA:32443]

Pathway: abscisate biosynthesis (plant hormone biosynthesis) in Glycine max.
